Glutathione metabolism in Nocardioides albus

Class: Sulfur metabolism. Proteins placed by automatic annotation (unreviewed entries).

Member: gamma-glutamyltransferase (EC 2.3.2.2); glutathione gamma-glutamate hydrolase (EC 3.4.19.13). Genes: FHS12_003073 (A0A7W5A5I8)
  an N-terminal (5-L-glutamyl)-[peptide] + an alpha-amino acid = 5-L-glutamyl amino acid + an N-terminal L-alpha-aminoacyl-[peptide] [RHEA:23904]
  glutathione + H2O = L-cysteinylglycine + L-glutamate [RHEA:28807]
  an S-substituted glutathione + H2O = an S-substituted L-cysteinylglycine + L-glutamate [RHEA:59468]
